# Oxidative phosphorylation - Psittacula echo (Mauritius parakeet)
KEGG pathway pech00190
Organism: Psittacula echo (Mauritius parakeet) (Eukaryotes > Animals > Birds > Psittaciformes)
Genes are placed on KEGG's reference pathway by orthology. The organism may not use every step.
Only part of this genome's gene assignments is listed here.
Class: Metabolism > Energy metabolism

## Genes
* UQCRH (308223499): ubiquinol-cytochrome c reductase subunit 6 [K00416]
* UQCR10 (308226688): ubiquinol-cytochrome c reductase subunit 9 [K00419]
* ATP4A (308232716): H+/K+-exchanging ATPase subunit alpha [K01542; EC 7.2.2.19]
* ATP4B (308218362): H+/K+-exchanging ATPase subunit beta [K01543; EC 7.2.2.19]
* ATP12A (308228348): non-gastric H+/K+-exchanging ATPase [K01544; EC 7.2.2.19]
* ATP5PB (308229064): F-type H+-transporting ATPase subunit b [K02127]
* ATP5ME (308231733): F-type H+-transporting ATPase subunit e [K02129]
* ATP5F1A (308231535): F-type H+-transporting ATPase subunit alpha [K02132]
* ATP5F1B (308230539): F-type H+-transporting ATPase subunit beta [K02133; EC 7.1.2.2]
* ATP5F1D (308229933): F-type H+-transporting ATPase subunit delta [K02134]
* ATP5F1C (308232798): F-type H+-transporting ATPase subunit gamma [K02136]
* ATP5PD (308226915): F-type H+-transporting ATPase subunit d [K02138]
* ATP6V1H (308217901): V-type H+-transporting ATPase subunit H [K02144]
* ATP6V1B1 (308229695): V-type H+-transporting ATPase subunit B [K02147]
* ATP6V1B2 (308230080): V-type H+-transporting ATPase subunit B [K02147]
* ATP6V1E1 (308228016): V-type H+-transporting ATPase subunit E [K02150]
* ATP6V0E1 (308225830): V-type H+-transporting ATPase subunit e [K02153]
* TCIRG1 (308221397): V-type H+-transporting ATPase subunit a [K02154]
* ATP6V0A4 (308224151): V-type H+-transporting ATPase subunit a [K02154]
* ATP6V0A2 (308226510): V-type H+-transporting ATPase subunit a [K02154]
* ATP6V0A1 (308229551): V-type H+-transporting ATPase subunit a [K02154]
* COX6C (308216879): cytochrome c oxidase subunit 6c [K02268]
* COX7B (308224539): cytochrome c oxidase subunit 7b [K02271]
* ATP6V0B (308223998): V-type H+-transporting ATPase 21kDa proteolipid subunit [K03661]
* NDUFA8 (308227814): NADH dehydrogenase (ubiquinone) 1 alpha subcomplex subunit 8 [K03952]
* NDUFB2 (308219865): NADH dehydrogenase (ubiquinone) 1 beta subcomplex subunit 2 [K03958]
* NDUFB3 (308222529): NADH dehydrogenase (ubiquinone) 1 beta subcomplex subunit 3 [K03959]
* NDUFB5 (308223642): NADH dehydrogenase (ubiquinone) 1 beta subcomplex subunit 5 [K03961]
* NDUFB8 (308222885): NADH dehydrogenase (ubiquinone) 1 beta subcomplex subunit 8 [K03964]
* NDUFA13 (308229666): NADH dehydrogenase (ubiquinone) 1 alpha subcomplex subunit 13 [K11353]

## Modules complete in this genome
* V-type ATPase, eukaryotes (M00160)
